Urate degradation in Kushneria konosiri

Class: Purine metabolism. Proteins placed by automatic annotation (unreviewed entries).

Sub-pathway: (S)-allantoin from urate
Step 3 of 3: 2-oxo-4-hydroxy-4-carboxy-5-ureidoimidazoline decarboxylase (EC 4.1.1.97). Genes: B9G99_09300 (A0A2Z2HAG9)
  5-hydroxy-2-oxo-4-ureido-2,5-dihydro-1H-imidazole-5-carboxylate + H(+) = (S)-allantoin + CO2 [RHEA:26301]
